MapMan bin: Nucleotide metabolism > purines > extracellular ATP > adenine uptake transporter (AZG)
Species: Aegilops tauschii
Database: MapMan bin assignment (PLAZA 5.0)
Identifier: 6.1.6.5
Parent bin: Nucleotide metabolism > purines > extracellular ATP

Genes assigned to this bin (2):
- AET1Gv20146500
- AET4Gv20157200
